# Glyoxylate and dicarboxylate metabolism - Pannonibacter phragmitetus
KEGG pathway pphr00630
Organism: Pannonibacter phragmitetus (Prokaryotes > Bacteria > Alphaproteobacteria > Pannonibacter)
Derived from the reference map by orthology, which does not show that the pathway is active here.
Class: Metabolism > Carbohydrate metabolism

Propanoyl-CoA metabolism, propanoyl-CoA => succinyl-CoA (module M00741, complete in this genome)
1. Propanoyl-CoA => (S)-Methylmalonyl-CoA. ATP + Propanoyl-CoA + HCO3- <=> ADP + Orthophosphate + (S)-Methylmalonyl-CoA (R01859, EC 6.4.1.3). Catalysed by propionyl-CoA carboxylase alpha subunit: APZ00_21315; propionyl-CoA carboxylase beta subunit: APZ00_21465; acetyl-CoA/propionyl-CoA/long-chain acyl-CoA carboxylase, biotin carboxylase, biotin carboxyl carrier protein: APZ00_12915.
2. (S)-Methylmalonyl-CoA => (R)-Methylmalonyl-CoA. (R)-Methylmalonyl-CoA <=> (S)-Methylmalonyl-CoA (R02765, EC 5.1.99.1). Catalysed by methylmalonyl-CoA/ethylmalonyl-CoA epimerase: APZ00_17580.
3. (R)-Methylmalonyl-CoA <=> Succinyl-CoA (R00833, EC 5.4.99.2). Catalysed by methylmalonyl-CoA mutase: APZ00_23575, APZ00_23580.

Ethylmalonyl pathway (module M00373, partly present)
1. Acetyl-CoA => Acetoacetyl-CoA. 2 Acetyl-CoA <=> CoA + Acetoacetyl-CoA (R00238, EC 2.3.1.9). Catalysed by acetyl-CoA C-acetyltransferase: APZ00_00365, APZ00_01820, APZ00_07165, APZ00_07390.
2. Acetoacetyl-CoA => (R)-3-Hydroxybutanoyl-CoA. (R)-3-Hydroxybutanoyl-CoA + NADP+ <=> Acetoacetyl-CoA + NADPH + H+ (R01977, EC 1.1.1.36). Catalysed by acetoacetyl-CoA reductase: APZ00_07395.
3. (R)-3-Hydroxybutanoyl-CoA => Crotonoyl-CoA. (R)-3-Hydroxybutanoyl-CoA <=> Crotonoyl-CoA + H2O (R03027, EC 4.2.1.55). Catalysed by 3-hydroxybutyryl-CoA dehydratase: APZ00_01255.
4. Crotonoyl-CoA => (2S)-Ethylmalonyl-CoA. (2S)-Ethylmalonyl-CoA + NADP+ <=> Crotonoyl-CoA + CO2 + NADPH + H+ (R09291, EC 1.3.1.85). Catalysed by crotonyl-CoA carboxylase/reductase: APZ00_07795.
5. (2S)-Ethylmalonyl-CoA <=> (2R)-Ethylmalonyl-CoA (R09979, EC 5.1.99.1). Catalysed by methylmalonyl-CoA/ethylmalonyl-CoA epimerase: APZ00_17580.
6. (2R)-Ethylmalonyl-CoA <=> (2S)-Methylsuccinyl-CoA (R09292, EC 5.4.99.63). Catalysed by ethylmalonyl-CoA mutase: APZ00_07820.
7. (2S)-Methylsuccinyl-CoA => 2-Methylfumaryl-CoA. (2S)-Methylsuccinyl-CoA + Electron-transferring flavoprotein <=> 2-Methylfumaryl-CoA + Reduced electron-transferring flavoprotein (R09293, EC 1.3.8.12). Catalysed by (2S)-methylsuccinyl-CoA dehydrogenase: APZ00_08230.
8. 2-Methylfumaryl-CoA => L-erythro-3-Methylmalyl-CoA. L-erythro-3-Methylmalyl-CoA <=> 2-Methylfumaryl-CoA + H2O (R05076, EC 4.2.1.148). Catalysed by 2-methylfumaryl-CoA hydratase: APZ00_07775.
9. L-erythro-3-Methylmalyl-CoA => Propanoyl-CoA + Glyoxylate. Propanoyl-CoA + Glyoxylate <=> L-erythro-3-Methylmalyl-CoA (R00934, EC 4.1.3.24). Catalysed by malyl-CoA/(S)-citramalyl-CoA lyase: APZ00_18415.
10. Glyoxylate <=> L-Malyl-CoA. L-Malyl-CoA <=> Acetyl-CoA + Glyoxylate (R00473, EC 4.1.3.24). Catalysed by malyl-CoA/(S)-citramalyl-CoA lyase: APZ00_18415.
11. L-Malyl-CoA => (S)-Malate. Reaction R10612. No gene is listed for this step.
12. From the product of step 9: Propanoyl-CoA => (S)-Methylmalonyl-CoA. Reaction R01859 (APZ00_21315, APZ00_21465, APZ00_12915), as in step 1 of module M00741.
13. (S)-Methylmalonyl-CoA => (R)-Methylmalonyl-CoA. Reaction R02765 (APZ00_17580), as in step 2 of module M00741.
14. (R)-Methylmalonyl-CoA => Succinyl-CoA. Reaction R00833 (APZ00_23575, APZ00_23580), as in step 3 of module M00741.

Photorespiration (module M00532, partly present)
1. D-Ribulose 1,5-bisphosphate => 2-Phosphoglycolate + 3-Phospho-D-glycerate. D-Ribulose 1,5-bisphosphate + Oxygen <=> 3-Phospho-D-glycerate + 2-Phosphoglycolate (R03140, EC 4.1.1.39). Catalysed by ribulose-bisphosphate carboxylase large chain: rbcL (APZ00_13055); ribulose-bisphosphate carboxylase small chain: APZ00_13050.
2. 2-Phosphoglycolate => Glycolate. 2-Phosphoglycolate + H2O <=> Glycolate + Orthophosphate (R01334, EC 3.1.3.18). Catalysed by phosphoglycolate phosphatase: APZ00_00560, APZ00_21310, APZ00_21495, APZ00_22660.
3. Glycolate + Oxygen <=> Glyoxylate + Hydrogen peroxide (R00475, EC 1.1.3.15). Catalysed by glycolate dehydrogenase FAD-linked subunit: APZ00_01560; glycolate dehydrogenase FAD-binding subunit: APZ00_01555; glycolate dehydrogenase iron-sulfur subunit: APZ00_01550.
4. Hydrogen peroxide => Oxygen. 2 Hydrogen peroxide <=> Oxygen + 2 H2O (R00009, EC 1.11.1.6). Catalysed by catalase: APZ00_11335.
5. From the product of step 3: Glyoxylate + L-Glutamate => 2-Oxoglutarate + Glycine. Glycine + 2-Oxoglutarate <=> Glyoxylate + L-Glutamate (R00372, EC 2.6.1.44). Catalysed by alanine-glyoxylate transaminase / serine-glyoxylate transaminase / serine-pyruvate transaminase: APZ00_07515.
- Alternative to step 5: Glyoxylate => Glycine. L-Alanine + Glyoxylate <=> Pyruvate + Glycine (R00369, EC 2.6.1.44). Catalysed by alanine-glyoxylate transaminase / serine-glyoxylate transaminase / serine-pyruvate transaminase: APZ00_07515.
6. Glycine => L-Serine. 5,10-Methylenetetrahydrofolate + Glycine + H2O <=> Tetrahydrofolate + L-Serine (R00945, EC 2.1.2.1). Catalysed by glycine hydroxymethyltransferase: APZ00_03870, glyA (APZ00_21015), glyA (APZ00_22035).
7. L-Serine + Glyoxylate <=> Hydroxypyruvate + Glycine (R00588, EC 2.6.1.45). Catalysed by alanine-glyoxylate transaminase / serine-glyoxylate transaminase / serine-pyruvate transaminase: APZ00_07515.
8. Hydroxypyruvate => D-Glycerate. D-Glycerate + NAD+ <=> Hydroxypyruvate + NADH + H+ (R01388, EC 1.1.1.26, 1.1.1.81). Catalysed by glyoxylate reductase: APZ00_06500; glyoxylate/hydroxypyruvate reductase: APZ00_09830, APZ00_12435. Alternatively: D-Glycerate + NADP+ <=> Hydroxypyruvate + NADPH + H+ (R01392, EC 1.1.1.79, 1.1.1.81). Catalysed by glyoxylate/hydroxypyruvate reductase: APZ00_09830, APZ00_12435.
9. D-Glycerate => 3-Phospho-D-glycerate. Reaction R01514. No gene is listed for this step.
10. From the product of step 7: Glycine => Ammonia. Glycine + Tetrahydrofolate + NAD+ <=> 5,10-Methylenetetrahydrofolate + Ammonia + CO2 + NADH + H+ (R01221, EC 1.4.1.27). Catalysed by glycine cleavage system P protein (glycine dehydrogenase) subunit 1: APZ00_00915; glycine cleavage system P protein (glycine dehydrogenase) subunit 2: APZ00_00910; dihydrolipoyl dehydrogenase: APZ00_05520, APZ00_18075; glycine cleavage system T protein (aminomethyltransferase): gcvT (APZ00_00930); glycine cleavage system H protein: APZ00_00925.

Glyoxylate cycle (module M00012, partly present)
1. Acetyl-CoA + Oxaloacetate <=> Citrate. Citrate + CoA <=> Acetyl-CoA + H2O + Oxaloacetate (R00351, EC 2.3.3.1). Catalysed by citrate synthase: APZ00_08875, APZ00_08880, gltA (APZ00_17680).
2. Citrate <=> cis-Aconitate. Citrate <=> cis-Aconitate + H2O (R01325, EC 4.2.1.3). Catalysed by aconitate hydratase 2 / 2-methylisocitrate dehydratase: APZ00_07035; aconitate hydratase A / 2-methylisocitrate dehydratase: APZ00_07030.
3. cis-Aconitate <=> Isocitrate. Isocitrate <=> cis-Aconitate + H2O (R01900, EC 4.2.1.3). Catalysed by aconitate hydratase 2 / 2-methylisocitrate dehydratase: APZ00_07035; aconitate hydratase A / 2-methylisocitrate dehydratase: APZ00_07030.
4. Isocitrate => Glyoxylate. Reaction R00479. No gene is listed for this step.
5. Acetyl-CoA + Glyoxylate => (S)-Malate. (S)-Malate + CoA <=> Acetyl-CoA + H2O + Glyoxylate (R00472, EC 2.3.3.9). Catalysed by malate synthase: APZ00_23630. Alternatively: Reaction R00473 (APZ00_18415), as in step 10 of module M00373. Then: L-Malyl-CoA + H2O <=> (S)-Malate + CoA (R10612). No gene is listed for this reaction.
6. (S)-Malate <=> Oxaloacetate. (S)-Malate + NAD+ <=> Oxaloacetate + NADH + H+ (R00342, EC 1.1.1.37). Catalysed by malate dehydrogenase: APZ00_05485.

Further reactions
- Formate <=> CO2. Formate + NAD+ <=> H+ + CO2 + NADH (R00519, EC 1.17.1.9). Catalysed by formate dehydrogenase major subunit: APZ00_17190; formate dehydrogenase iron-sulfur subunit: APZ00_17195; formate dehydrogenase subunit delta: APZ00_17180; formate dehydrogenase subunit gamma: APZ00_17200.
- Glycolate <=> Glyoxylate. Glycolate + NADP+ <=> Glyoxylate + NADPH + H+ (R00465, EC 1.1.1.79). Catalysed by glyoxylate/hydroxypyruvate reductase: APZ00_09830, APZ00_12435.
- Glycolate => Glyoxylate. Glycolate + Acceptor <=> Glyoxylate + Reduced acceptor (R00476, EC 1.1.99.14). Catalysed by glycolate dehydrogenase FAD-linked subunit: APZ00_01560; glycolate dehydrogenase FAD-binding subunit: APZ00_01555; glycolate dehydrogenase iron-sulfur subunit: APZ00_01550.
- Glycolate <=> Glyoxylate. Glycolate + NAD+ <=> Glyoxylate + NADH + H+ (R00717, EC 1.1.1.26). Catalysed by glyoxylate reductase: APZ00_06500.
- L-Glutamate => L-Glutamine. ATP + L-Glutamate + Ammonia <=> ADP + Orthophosphate + L-Glutamine (R00253, EC 6.3.1.2). Catalysed by glutamine synthetase: APZ00_01765, APZ00_01775, APZ00_02180, glnA (APZ00_17410).
- D-Glycerate => 2-Phospho-D-glycerate. D-Glycerate + ATP <=> 2-Phospho-D-glycerate + ADP (R08572, EC 2.7.1.165). Catalysed by glycerate 2-kinase: APZ00_09300.
- Acetate => Acetyl-CoA. ATP + Acetate + CoA <=> AMP + Diphosphate + Acetyl-CoA (R00235, EC 6.2.1.1). Catalysed by acetyl-CoA synthetase: APZ00_06595, APZ00_07590, APZ00_08005.
- 4-Hydroxy-2-oxoglutarate <=> Pyruvate + Glyoxylate (R00470, EC 4.1.3.42). Catalysed by 2-dehydro-3-deoxyphosphogluconate aldolase / (4S)-4-hydroxy-2-oxoglutarate aldolase: APZ00_14760.
- N-Formylderivatives => Formate. N-Formyl-L-glutamate + H2O <=> Formate + L-Glutamate (R00525, EC 3.5.1.68). Catalysed by N-formylglutamate deformylase: APZ00_07510, APZ00_19990.
- N-Formylderivatives => Formate. 10-Formyltetrahydrofolate + H2O <=> Formate + Tetrahydrofolate (R00944, EC 3.5.1.10). Catalysed by formyltetrahydrofolate deformylase: APZ00_07340, purU (APZ00_21085).
- N-Formylderivatives => Formate. L-Formylkynurenine + H2O <=> Formate + L-Kynurenine (R01959, EC 3.5.1.9). Catalysed by arylformamidase: APZ00_02290.
- meso-Tartaric acid <=> 2-Hydroxy-3-oxosuccinate. meso-Tartaric acid + NAD+ <=> 2-Hydroxy-3-oxosuccinate + NADH + H+ (R02545, EC 1.1.1.93). Catalysed by tartrate dehydrogenase/decarboxylase / D-malate dehydrogenase: APZ00_12475.
- (R,R)-Tartaric acid <=> 2-Hydroxy-3-oxosuccinate. (R,R)-Tartaric acid + NAD+ <=> 2-Hydroxy-3-oxosuccinate + NADH + H+ (R06180, EC 1.1.1.93). Catalysed by tartrate dehydrogenase/decarboxylase / D-malate dehydrogenase: APZ00_12475.

Modules complete in this genome
- Propanoyl-CoA metabolism, propanoyl-CoA => succinyl-CoA (M00741)
- Glycine cleavage system (M00621)
